Pathway: Bacterial chemotaxis - Hymenobacter jejuensis
KEGG pathway hyj02030
Organism: Hymenobacter jejuensis (Prokaryotes > Bacteria > Bacteroidota > Hymenobacter)
Projected from a reference pathway through KEGG orthologs, so not all of it need apply to this organism.
Class: Cellular Processes > Cell motility

Chemotaxis is the process by which cells sense chemical gradients in their environment and then move towards more favorable conditions. In chemotaxis, events at the receptors control autophosphorylation of the CheA histidine kinase, and the phosphohistidine is the substrate for the response regulator CheY, which catalyzes the transfer of the phosphoryl group to a conserved aspartate. The resulting CheY-P can interact with the switch mechanism in the motor. This interaction causes a change in behavior, such as in direction or speed of rotation of flagella.

## Interactions and regulation (reference wiring, genes placed by orthology)
FHG12_20440 [cheA] activates FHG12_20450 [cheY] and FHG12_16265 [cheB]/FHG12_20445 [cheB]/FHG12_16270 [cheBR] by phosphorylation.
FHG12_20450 [cheY] dissociates from FHG12_20435 [cheC].

## Genes
FHG12_20440: chemotaxis protein CheA [K03407; EC 2.7.13.3]
FHG12_20455: chemotaxis protein CheW [K03408]
FHG12_20450: response regulator [K03413]
FHG12_20435: hypothetical protein [K03410]
FHG12_16265: chemotaxis protein CheB [K03412; EC 3.1.1.61, 3.5.1.44]
FHG12_20445: chemotaxis protein CheB [K03412; EC 3.1.1.61, 3.5.1.44]
FHG12_16270: PAS domain-containing protein [K13924; EC 2.1.1.80, 3.1.1.61]
FHG12_19410: cell envelope biogenesis protein OmpA [K02557]
FHG12_12740: cell envelope biogenesis protein OmpA [K02557]
